Tryptophan metabolism in Shewanella hanedai
Subsystem of Shewanella_hanedai_NWS_MAG_00004_testmultiplegenomes (TheMEMOLab/SalmonMicrobialGenomeAtlas_SMGA), a genome-scale metabolic model of Shewanella hanedai. It holds 7 reactions and 5 genes.
The model file names no subsystems; reactions are grouped by the subsystem or pathway that their identifiers have in BiGG, VMH, KEGG or MetaCyc, so a group may be only a fragment of its pathway.

reaction | equation | compartment | EC | gene rule | PMID
R_rxn00478: L tryptophan oxygen 2 3 oxidoreductase decyclizing | O2 + L-Tryptophan -> L Formylkynurenine | cytosol | 1.13.11.11, 1.13.11.52 | Shewanella_hanedai_NWS_MAG_00004__testmultiplegenomes.RAST.CDS.299 | -
R_rxn00728: L Kynurenine hydrolase | H2O + L Kynurenine <-> H+ + L-Alanine + Anthranilate | cytosol | 3.7.1.3 | Shewanella_hanedai_NWS_MAG_00004__testmultiplegenomes.RAST.CDS.297 | -
R_rxn01438: L Kynurenine NADPH oxygen oxidoreductase 3 hydroxylating | H+ + O2 + NADPH + L Kynurenine -> H2O + NADP+ + 3 Hydroxy L kynurenine | cytosol | 1.14.13.9 | Shewanella_hanedai_NWS_MAG_00004__testmultiplegenomes.RAST.CDS.298 | -
R_rxn01930: 3 Hydroxy L kynurenine hydrolase | H2O + 3 Hydroxy L kynurenine -> H+ + L-Alanine + 3 Hydroxyanthranilate | cytosol | 3.7.1.3 | Shewanella_hanedai_NWS_MAG_00004__testmultiplegenomes.RAST.CDS.297 | -
R_rxn01927: 3 Hydroxyanthranilate oxygen 3 4 oxidoreductase decyclizing | O2 + 3 Hydroxyanthranilate -> H+ + 2 Amino 3 carboxymuconate semialdehyde | cytosol | 1.13.11.6 | Shewanella_hanedai_NWS_MAG_00004__testmultiplegenomes.RAST.CDS.294 | -
R_rxn02989: R04293 | 2 Amino 3 carboxymuconate semialdehyde -> H2O + Quinolinate | cytosol | - | unknown gene | -
R_rxn02222: Indole 3 acetamide amidohydrolase | H2O + ind3acam -> Ammonium + Indole 3 acetate | cytosol | 3.5.1.4 | Shewanella_hanedai_NWS_MAG_00004__testmultiplegenomes.RAST.CDS.688 | -

Genes: Shewanella_hanedai_NWS_MAG_00004__testmultiplegenomes.RAST.CDS.299, Shewanella_hanedai_NWS_MAG_00004__testmultiplegenomes.RAST.CDS.297, Shewanella_hanedai_NWS_MAG_00004__testmultiplegenomes.RAST.CDS.298, Shewanella_hanedai_NWS_MAG_00004__testmultiplegenomes.RAST.CDS.294, Shewanella_hanedai_NWS_MAG_00004__testmultiplegenomes.RAST.CDS.688